Path2Models BMID000000140835: Sphingolipid metabolism
Organism: Zea mays
18 reactions and 21 genes.
The model assigns no subsystems; reactions are grouped by the KEGG pathway of their KEGG reaction, so a group may be only a fragment of its pathway. Arrows are two-way because the pipeline did not curate directions.

1. Phytoceramide amidohydrolase (MNXR16699_i), EC 3.5.1.23
   H2O + N-acyl-4-hydroxysphinganine <=> fatty acid anion + 4-hydroxysphinganine  (intracellular)
   Genes: LOC100279713
   KEGG R06528

2. N-acylsphingosine amidohydrolase (MNXR16694_i), EC 3.5.1.23
   H2O + N-acyl-sphinganine <=> sphinganine + fatty acid anion  (intracellular)
   Genes: LOC100273078 or LOC100273412 or LOC100279713
   KEGG R06518

3. N-Acylsphingosine amidohydrolase (MNXR5595_i), EC 3.5.1.23
   N-acylsphingosine + H2O <=> sphingosine(1+) + fatty acid anion  (intracellular)
   Genes: LOC100279713
   KEGG R01493, R01494

4. acyl-CoA:sphingosine N-acyltransferase (MNXR7790_i), EC 2.3.1.24
   H(+) + N-acylsphingosine + CoA <=> sphingosine(1+) + acyl-CoA  (intracellular)
   Genes: LOC100282886
   KEGG R01496

5. acyl-CoA:sphingosine N-acyltransferase (MNXR60169_i), EC 2.3.1.24
   H(+) + CoA + N-acyl-sphinganine <=> sphinganine + acyl-CoA  (intracellular)
   Genes: LOC100282886
   KEGG R06517

6. acyl-CoA: phytosphingosine N-acyltransferase (MNXR16698_i), EC 2.3.1.24
   CoA + N-acyl-4-hydroxysphinganine <=> acyl-CoA + 4-hydroxysphinganine  (intracellular)
   Genes: LOC100279713
   KEGG R06527

7. Sphinganine, NADPH: oxygen oxidoreductase (4-hydroxylating) (MNXR4484_i), EC 1.14.-.-, 1.14.13.169
   H2O + NADP(+) + 4-hydroxysphinganine <=> H(+) + sphinganine + dioxygen + NADPH  (intracellular)
   Genes: LOC100273604 or LOC100273655 or LOC100282881 or LOC100283399
   KEGG R06525

8. Dihydroceramide, NADPH: oxygen oxidoreductase (4-hydroxylating) (MNXR16697_i)
   H2O + NADP(+) + N-acyl-4-hydroxysphinganine <=> H(+) + dioxygen + NADPH + N-acyl-sphinganine  (intracellular)
   Genes: LOC100273604 or LOC100273655 or LOC100282881 or LOC100283399
   KEGG R06526

9. Sphinganine:NADP+ 3-oxidoreductase (MNXR132_i), EC 1.1.1.102
   H(+) + 3-dehydro-D-sphinganine + NADPH <=> sphinganine + NADP(+)  (intracellular)
   Genes: LOC100193352
   KEGG R02978

10. ATP:sphinganine 1-phosphotransferase (MNXR4854_i), EC 2.7.1.91
   H(+) + (2S,3R)-2-azaniumyl-3-hydroxyoctadecyl phosphate + ADP <=> ATP + sphinganine  (intracellular)
   Genes: LOC100284895 or LOC100383275
   KEGG R02976

11. ATP:sphingosine 1-phosphotransferase (MNXR4882_i), EC 2.7.1.91
   H(+) + sphingosine 1-phosphate + ADP <=> sphingosine(1+) + ATP  (intracellular)
   Genes: LOC100284895 or LOC100383275
   KEGG R01926

12. ATP:ceramide 1-phosphotransferase (MNXR57087_i), EC 2.7.1.138
   H(+) + ADP + ceramide phosphate <=> N-acylsphingosine + ATP  (intracellular)
   Genes: LOC100281194
   KEGG R01495

13. Palmitoyl-CoA:L-serine C-palmitoyltransferase (decarboxylating) (MNXR4817_i), EC 2.3.1.50
   H(+) + L-serine + palmitoyl-CoA <=> CoA + CO(2) + 3-dehydro-D-sphinganine  (intracellular)
   Genes: LOC100281549 or LOC100282573 or LOC100285632
   KEGG R01281

14. Digalactosylceramide galactohydrolase (MNXR54757_i), EC 3.2.1.22
   H2O + lactosyl-N-acylsphingosine <=> D-galactosyl-N-acylsphingosine + D-galactopyranose  (intracellular)
   Genes: LOC100191564 or LOC100191764 or LOC100274554 or LOC100280970
   KEGG R04019, R06094

15. R06099 (MNXR59478_i), EC 3.2.1.23
   H2O + lactosyl-N-acylsphingosine <=> beta-D-glucosyl-(1<->1)-ceramide + D-galactopyranose  (intracellular)
   Genes: LOC100502243
   KEGG R03355, R06099

16. UDP-galactose:beta-D-glucosyl-(1<->1)-ceramide beta-1,4-galactosyltransferase (MNXR57570_i), EC 2.4.1.274, 2.4.1.275
   H(+) + UDP + lactosyl-N-acylsphingosine <=> beta-D-glucosyl-(1<->1)-ceramide + UDP-alpha-D-galactose  (intracellular)
   Genes: LOC100502243
   KEGG R03354, R06276

17. Sphinganine-1-phosphate pamlmitaldehyde-lyase (MNXR4829_i), EC 4.1.2.27
   (2S,3R)-2-azaniumyl-3-hydroxyoctadecyl phosphate <=> phosphoethanolamine + hexadecanal  (intracellular)
   Genes: LOC100281847
   KEGG R02464

18. sphingosine-1-phosphate palmitaldehyde-lyase (phosphoethanolamine-forming) (MNXR16692_i), EC 4.1.2.-, 4.1.2.27
   trans-hexadec-2-enal + phosphoethanolamine <=> sphingosine 1-phosphate  (intracellular)
   Genes: LOC100281847
   KEGG R06516